MapMan bin: Cytoskeleton organisation
Species: Eucalyptus grandis
Database: MapMan bin assignment (PLAZA 5.0)
Identifier: 20
Child terms with annotated genes: Cytoskeleton organisation > microtubular network (108); Cytoskeleton organisation > microfilament network (125); Cytoskeleton organisation > actin and tubulin folding (30); Cytoskeleton organisation > nuclear dynamics (16); Cytoskeleton organisation > plastid movement (10); Cytoskeleton organisation > cytoskeleton-plasma membrane-cell wall interface (21); Cytoskeleton organisation > endoplasmic reticulum-cytoskeleton-plasma membrane interface (10)

Cytoskeleton organisation > microtubular network (108):
- Eucgr.A00412
- Eucgr.A02254
- Eucgr.B01257
- Eucgr.C01488
- Eucgr.D00866
- Eucgr.G00428
- Eucgr.G01092
- Eucgr.G01544
- Eucgr.I00476
- Eucgr.I00789
- Eucgr.J02403
- LOC104414085 (kinesin-like protein KIN-8B)
- LOC104414470 (kinesin-like protein KIN-10A)
- LOC104414569 (protein WVD2-like 3)
- LOC104414594 (kinesin-like protein KIN-14L)
- LOC104414653 (kinesin-like protein KIN-14I)
- LOC104415140 (kinesin-like protein KIN-13A)
- LOC104415284 (kinesin-like protein KIN-12C)
- LOC104415419 (protein WVD2-like 2)
- LOC104415971 (filament-like plant protein 3)
- LOC104416374 (kinesin-like protein KIN-6)
- LOC104418324 (kinesin-like protein KIN-14B)
- LOC104418341 (kinesin-like protein KIN-14R)
- LOC104418500 (microtubule-associated protein RP/EB family member 1C)
- LOC104418870 (kinesin-like protein KIN-7D, mitochondrial)
- LOC104418882 (kinesin-like protein KIN-7E)
- LOC104419174 (AUGMIN subunit 6)
- LOC104419448 (AUGMIN subunit 5)
- LOC104419518 (microtubule-associated protein RP/EB family member 1A)
- LOC104419543 (kinesin-like protein KIN-14E)
- LOC104419704 (thioredoxin domain-containing protein PLP3B)
- LOC104420843 (protein SPIRAL1-like 1)
- LOC104421279 (kinesin-like protein KIN-8A)
- LOC104421653 (kinesin-like protein KIN-14P)
- LOC104421767 (kinesin-like protein KIN-UC)
- LOC104422032 (protein SPIRAL1-like 2)
- LOC104422546 (protein NEDD1)
- LOC104422667 (hypothetical protein)
- LOC104422745 (kinesin-like protein KIN-7G)
- LOC104423107 (kinesin-like protein KIN-13B)
- LOC104424418 (tubulin beta-1 chain)
- LOC104424727 (hypothetical protein)
- LOC104425382 (mitotic-spindle organizing protein 1B)
- LOC104425389 (tubulin beta-1 chain)
- LOC104425502 (gamma-tubulin complex component 3)
- LOC104425534 (kinesin-like protein KIN-1)
- LOC104425628 (kinesin-like protein KIN-5C)
- LOC104425799 (kinesin-like protein NACK1)
- LOC104426500 (kinesin-like protein KIN-5B)
- LOC104426772 (gamma-tubulin complex component 4)
- LOC104426959 (gamma-tubulin complex component 2)
- LOC104428689 (kinesin-like protein KIN-12B)
- LOC104430792 (kinesin-like protein KIN-14U)
- LOC104432805 (kinesin-like protein KIN-5D)
- LOC104433374 (protein SPIRAL1-like 2)
- LOC104433543 (uncharacterized LOC104433543)
- LOC104433569 (protein WVD2-like 7)
- LOC104433753 (kinesin-like protein KIN-14T)
- LOC104433772 (tubulin alpha-5 chain)
- LOC104433934 (uncharacterized LOC104433934)
- LOC104433935 (kinesin-like protein KIN-12E)
- LOC104435800 (putative GPI-anchored protein pfl2)
- LOC104436172 (filament-like plant protein)
- LOC104436540 (kinesin-like protein KIN-10B)
- LOC104436628 (uncharacterized LOC104436628)
- LOC104437033 (protein WVD2-like 6)
- LOC104437497 (QWRF motif-containing protein 4)
- LOC104437670 (protein WVD2-like 5)
- LOC104438287 (kinesin-like protein KIN-13B)
- LOC104440057 (kinesin-like protein NACK2)
- LOC104441197 (protein ENDOSPERM DEFECTIVE 1)
- LOC104441722 (protein SPIRAL1-like 5)
- LOC104441744 (kinesin-like protein KIN-14J)
- LOC104442234 (kinesin-like protein KIN-UB)
- LOC104442991 (tubulin alpha-3 chain)
- LOC104443121 (tubulin beta chain)
- LOC104443383 (tubulin gamma-1 chain)
- LOC104443744 (kinesin-like protein KIN-UA)
- LOC104444531 (AUGMIN subunit 7)
- LOC104444993 (protein CHUP1, chloroplastic)
- LOC104445475 (kinesin-like protein KIN-14C)
- LOC104446106 (kinesin-like protein KIN-7K, chloroplastic)
- LOC104446691 (protein WVD2-like 4)
- LOC104448029 (kinesin-like protein KIN-4C)
- LOC104448060 (tubulin alpha chain)
- LOC104448336 (microtubule-associated protein TORTIFOLIA1)
- LOC104449227 (AUGMIN subunit 1)
- LOC104449242 (kinesin-like protein KIN-7N)
- LOC104449307 (kinesin-like protein KIN-4A)
- LOC104449350 (gamma-tubulin complex component 5)
- LOC104449411 (uncharacterized LOC104449411)
- LOC104450029 (kinesin-like protein KIN-14Q)
- LOC104450202 (kinesin-like protein KIN-14N)
- LOC104450241 (AUGMIN subunit 4)
- LOC104450284 (kinesin-like protein KIN-12F)
- LOC104450402 (kinesin-like protein KIN-14F)
- LOC104450932 (filament-like plant protein 1)
- LOC104453055 (tubulin alpha chain)
- LOC104453717 (protein WVD2-like 7)
- LOC104455445 (filament-like plant protein 3)
- LOC104456120 (protein WVD2-like 3)
- LOC104456229 (uncharacterized LOC104456229)
- LOC104456492 (AUGMIN subunit 3)
- LOC104456731 (kinesin-like protein KIN-14I)
- TUA1 (tubulin alpha chain-like)
- TUB2 (tubulin beta-9 chain)
- TUB3 (tubulin beta chain)
- TUB4 (tubulin beta chain)

Cytoskeleton organisation > microfilament network (125):
- LOC104419941 (actin-101)
- Eucgr.D01375
- LOC104421446 (stomatal closure-related actin-binding protein 1)
- LOC104418448 (formin-like protein 6)
- Eucgr.C00483
- Eucgr.L01822
- LOC104437936 (myosin-15)
- LOC108956943 (formin-like protein 11)
- LOC104442305 (actin-7)
- LOC104414765 (protein NETWORKED 1A)
- LOC104432559 (protein PIR)
- LOC104419987 (WEB family protein At3g51220)
- LOC104444082 (protein ABIL3)
- LOC104443902 (uncharacterized LOC104443902)
- LOC108956583 (uncharacterized LOC108956583)
- Eucgr.L01578
- LOC104425391 (stomatal closure-related actin-binding protein 3)
- LOC104424683 (fimbrin-5)
- LOC104454477 (protein NETWORKED 4B)
- LOC104440900 (protein SCAR3)
- LOC104423003 (myosin-17)
- LOC104449189 (protein NETWORKED 2A)
- LOC104414505 (actin-depolymerizing factor)
- LOC104414115 (actin-related protein 3)
- LOC104420294 (protein NETWORKED 2D)
- LOC104449567 (probable F-actin-capping protein subunit beta)
- Eucgr.I02126
- LOC104436180 (protein PHOX1)
- LOC104444083 (protein ABIL2)
- Eucgr.E00951
- LOC104414319 (actin-related protein 2/3 complex subunit 4)
- LOC104438608 (actin-related protein 2/3 complex subunit 3)
- LOC104414783 (actin-85C)
- LOC104456962 (protein NETWORKED 1D)
- LOC104432291 (formin-like protein 11)
- Eucgr.B01924
- LOC104422160 (hypothetical protein)
- LOC104450162 (myosin-2)
- LOC104444433 (actin-related protein 2/3 complex subunit 5A)
- LOC104423641 (actin-related protein 2/3 complex subunit 5A)
- LOC104443885 (protein ABIL3)
- LOC104453689 (myosin-binding protein 2)
- LOC104434147 (histone-lysine N-methyltransferase SETD1A)
- LOC104425680 (fimbrin-2)
- LOC104444042 (protein ABIL2)
- LOC104436268 (profilin)
- LOC104434351 (formin-like protein 20)
- Eucgr.J02930
- LOC104433568 (formin-like protein 16)
- LOC104426641 (protein NETWORKED 1D)
- LOC104457001 (uncharacterized LOC104457001)
- LOC104443452 (actin-depolymerizing factor 8)
- LOC104424517 (protein ABIL2)
- LOC104437640 (protein PHOX4)
- LOC104456189 (formin-like protein 1)
- LOC104443288 (formin-like protein 14)
- LOC104433899 (stomatal closure-related actin-binding protein 1)
- Eucgr.E00761
- Eucgr.E00938
- LOC104438628 (actin-related protein 2/3 complex subunit 5A)
- LOC104446007 (actin-related protein 2/3 complex subunit 5A)
- Eucgr.L02805
- LOC104435941 (villin-4)
- LOC104415385 (myosin-9)
- LOC104420889 (actin)
- LOC104436736 (probable protein ABIL5)
- LOC104446114 (uncharacterized LOC104446114)
- LOC104434828 (myosin-11)
- LOC104418831 (cyclase-associated protein 1)
- LOC104446118 (protein ABIL3)
- LOC104418931 (actin-depolymerizing factor 5)
- LOC104425023 (actin-related protein 2/3 complex subunit 1B)
- LOC104416283 (formin-like protein 1)
- LOC104444177 (actin-7)
- LOC104425468 (villin-3)
- LOC104422954 (profilin)
- LOC104448169 (fimbrin-1)
- LOC104420924 (actin-depolymerizing factor 2)
- LOC104456572 (myosin-6)
- LOC104414393 (myosin-6)
- LOC104444960 (villin-2)
- LOC108956025 (uncharacterized LOC108956025)
- LOC104438064 (myosin-17)
- LOC104438816 (protein PHOX1)
- LOC104445845 (actin-related protein 2/3 complex subunit 2A)
- LOC104418363 (protein BRICK 1)
- LOC104415600 (F-actin-capping protein subunit alpha)
- LOC104432653 (villin-1)
- LOC104436548 (profilin-1)
- LOC104432936 (formin-like protein 8)
- LOC104426974 (actin-depolymerizing factor 7)
- LOC104441438 (protein CLMP1)
- LOC104454017 (myosin-1)
- LOC104448355 (formin-like protein 5)
- LOC104442140 (protein ABIL1)
- LOC104425085 (protein SCAR2)
- LOC104440634 (protein NAP1)
- LOC104445037 (uncharacterized LOC104445037)
- LOC104426724 (protein NETWORKED 3C)
- Eucgr.K01803
- LOC104434146 (protein NETWORKED 4A)
- LOC104437132 (formin-like protein 6)
- LOC104446135 (uncharacterized LOC104446135)
- LOC104442088 (actin-depolymerizing factor)
- LOC104444018 (protein ABIL2)
- LOC104433122 (uncharacterized LOC104433122)
- LOC104418149 (actin-7)
- LOC104418150 (actin-7)
- LOC104422145 (actin-related protein 2/3 complex subunit 5A)
- LOC104439914 (formin-like protein 3)
- Eucgr.L01612
- Eucgr.L02413
- LOC104425496 (actin)
- Eucgr.G03419
- LOC104438203 (profilin-2)
- Eucgr.B00072
- LOC104436438 (actin-depolymerizing factor 2)
- LOC104454294 (actin-1)
- LOC104432519 (myosin-binding protein 1)
- LOC104443914 (protein ABIL2)
- LOC104426576 (actin-depolymerizing factor)
- LOC104414355 (actin-related protein 2/3 complex subunit 5A)
- Eucgr.K01802
- LOC104418362 (protein BRICK 1)
- Eucgr.H00135

Cytoskeleton organisation > actin and tubulin folding (30):
- Eucgr.D01577
- Eucgr.D01580
- Eucgr.D01581
- Eucgr.D01598
- Eucgr.E01748
- Eucgr.E01978
- Eucgr.E01999
- Eucgr.E02007
- LOC104414799 (probable prefoldin subunit 2)
- LOC104415427 (probable prefoldin subunit 4)
- LOC104418413 (T-complex protein 1 subunit alpha)
- LOC104421397 (T-complex protein 1 subunit eta)
- LOC104421619 (probable prefoldin subunit 5)
- LOC104425369 (tubulin-folding cofactor B)
- LOC104425495 (tubulin-folding cofactor E)
- LOC104425810 (T-complex protein 1 subunit delta)
- LOC104433468 (T-complex protein 1 subunit epsilon)
- LOC104434021 (tubulin-folding cofactor C)
- LOC104441555 (probable prefoldin subunit 3)
- LOC104442373 (ADP-ribosylation factor-like protein 2)
- LOC104442858 (T-complex protein 1 subunit theta)
- LOC104444373 (tubulin-folding cofactor D)
- LOC104444670 (probable prefoldin subunit 3)
- LOC104444830 (prefoldin subunit 6)
- LOC104445019 (T-complex protein 1 subunit gamma)
- LOC104446540 (probable prefoldin subunit 3)
- LOC104448896 (T-complex protein 1 subunit beta)
- LOC104449419 (T-complex protein 1 subunit zeta 1)
- LOC104450299 (T-complex protein 1 subunit beta)
- LOC104452900 (prefoldin subunit 1)

Cytoskeleton organisation > nuclear dynamics (16):
Eucgr.A00773, LOC104415956, LOC104418412, LOC104421180, LOC104422058, LOC104422081, LOC104425263, LOC104431421, LOC104438378, LOC104442846, LOC104444004, LOC104449791, LOC104450380, LOC104453830, LOC104453861, LOC104456897

Cytoskeleton organisation > plastid movement (10):
Eucgr.I00476, LOC104418324, LOC104433309, LOC104436326, LOC104438062, LOC104447897, LOC104448736, LOC104449333, LOC104449673, LOC104450335

Cytoskeleton organisation > cytoskeleton-plasma membrane-cell wall interface (21):
- Eucgr.G00464
- Eucgr.G01899
- Eucgr.G01903
- Eucgr.H01229
- Eucgr.H01230
- Eucgr.L01953
- Eucgr.L03059
- Eucgr.L03147
- Eucgr.L03393
- LOC104416457 (UPF0496 protein 1)
- LOC104416460 (UPF0496 protein 1)
- LOC104416461 (UPF0496 protein At2g18630)
- LOC104416740 (UPF0496 protein At2g18630)
- LOC104416743 (UPF0496 protein At2g18630)
- LOC104419772 (UPF0496 protein At2g18630)
- LOC104428009 (protein IQ-DOMAIN 14)
- LOC104430225 (UPF0496 protein At4g34320)
- LOC104454938 (UPF0496 protein At4g34320-like)
- LOC104454942 (UPF0496 protein At4g34320)
- LOC104455559 (UPF0496 protein At4g34320)
- LOC104456207 (protein IQ-DOMAIN 14)

Cytoskeleton organisation > endoplasmic reticulum-cytoskeleton-plasma membrane interface (10):
LOC104415500, LOC104443692, LOC104415032, LOC104429599, LOC104441960, LOC104442259, LOC104443633, LOC104426724, Eucgr.L01455, LOC104442270
